Ascorbate and aldarate metabolism in Acidaminococcus intestini RyC MR95
Subsystem of AGORA2 Acidaminococcus intestini RyC MR95, a genome-scale metabolic model of Acidaminococcus intestini RyC MR95, version 2.01. It holds 3 reactions and 2 genes.

1. galactarate dehydratase (GALCTD), EC 4.2.1.42
   D-Galactarate => 5-Dehydro-4-deoxy-D-glucarate + H2O  (cytosol)
   Genes: 568816.8.peg.1521

2. glucarate dehydratase (GLCRD), EC 4.2.1.40
   D-glucarate(2-) => 5-Dehydro-4-deoxy-D-glucarate + H2O  (cytosol)
   Genes: 568816.8.peg.1553

3. D-glucarate hydro-lyase (GLCRHL), EC 4.2.1.40
   D-glucarate(2-) => 2-Dehydro-3-deoxy-D-glucarate + H2O  (cytosol)
   Genes: 568816.8.peg.1553